AMP biosynthesis via salvage pathway in Corynebacterium pyruviciproducens ATCC BAA-1742

Class: Purine metabolism. Proteins placed by automatic annotation (unreviewed entries).

Sub-pathway: AMP from ADP
Step 1 of 1: adenylate kinase (EC 2.7.4.3). Genes: adk (HMPREF1219_02209, S2YTX9)
  AMP + ATP = 2 ADP [RHEA:12973]

Sub-pathway: AMP from adenine
Step 1 of 1: adenine phosphoribosyltransferase (EC 2.4.2.7). Genes: apt (HMPREF1219_00703, S3A1W5)
  AMP + diphosphate = 5-phospho-alpha-D-ribose 1-diphosphate + adenine [RHEA:16609]
